Phosphatidylethanolamine biosynthesis in Mycobacteroides chelonae

Class: Phospholipid metabolism. Proteins placed by automatic annotation (unreviewed entries).

Sub-pathway: phosphatidylethanolamine from CDP-diacylglycerol
Step 2 of 2: phosphatidylserine decarboxylase (EC 4.1.1.65). Genes: psd (BKG84_08790, A0A1S1M7F9)
  a 1,2-diacyl-sn-glycero-3-phospho-L-serine + H(+) = a 1,2-diacyl-sn-glycero-3-phosphoethanolamine + CO2 [RHEA:20828]
